Organism: Clostridium tagluense. Proteins placed by automatic annotation (unreviewed entries).

Member: ethanolamine ammonia-lyase (EC 4.3.1.7). Genes: eutB (Ctaglu_04280, A0A401UGY7), eutC (Ctaglu_04290, A0A401UH29)
  ethanolamine = acetaldehyde + NH4(+) [RHEA:15313]

Pathway: ethanolamine degradation (amine and polyamine degradation) in Clostridium tagluense.
